EMBL GEMs Clostridium caminithermale DSM 15212: Murein Biosynthesis
Organism: Clostridium caminithermale DSM 15212
5 reactions and 4 genes.
The model file names no subsystems; reactions are grouped by the subsystem or pathway that their identifiers have in BiGG, VMH, KEGG or MetaCyc, so a group may be only a fragment of its pathway.

- 2 Undecaprenyl-diphospho-N-acetylmuramoyl-(N-acetylglucosamine)-L-ala-D-glu-meso-2,6-diaminopimeloyl-D-ala-D-ala [cytosol] → 2 H+ [cytosol] + 2 Undecaprenyl diphosphate [cytosol] + Two linked disacharide pentapeptide murein units (uncrosslinked, middle of chain) [periplasm]. Murein polymerizing transglycosylase, encoded by WP_073150259.1 or WP_073152206.1 or WP_084111819.1.
- Two linked disacharide pentapeptide murein units (uncrosslinked, middle of chain) → D-Alanine + Two disacharide linked murein units, pentapeptide crosslinked tetrapeptide (A2pm->D-ala) (middle of chain) in the periplasm. Murein crosslinking transpeptidase 1A:(A2pm->D-ala) (periplasm), encoded by WP_073146402.1 or WP_084111819.1.
- H2O + Two disacharide linked murein units, pentapeptide crosslinked tetrapeptide (A2pm->D-ala) (middle of chain) → D-Alanine + Two disacharide linked murein units, tetrapeptide corsslinked tetrapeptide (A2pm->D-ala) (middle of chain) in the periplasm. Murein D,D-carboxypeptidase (murein5px4p) (periplasm) (EC 3.4.16.4), no gene assigned.
- Two linked disacharide pentapeptide murein units (uncrosslinked, middle of chain) → D-Alanyl-D-alanine + Two disacharide linked murein units, pentapeptide corsslinked tripeptide (A2pm->A2pm) (middle of chain) in the periplasm. Murein crosslinking transpeptidase 1B:(A2pm->A2pm) (periplasm), encoded by WP_073146402.1 or WP_084111819.1.
- H2O + Two disacharide linked murein units, pentapeptide corsslinked tripeptide (A2pm->A2pm) (middle of chain) → D-Alanyl-D-alanine + Two disacharide linked murein units, tripeptide crosslinked tripeptide (A2pm->A2pm) (middle of chain) in the periplasm. Murein L,D-carboxypeptidase (murein5px3p) (periplasm) (EC 3.4.17.13), no gene assigned.